5-phospho-alpha-D-ribose 1-diphosphate biosynthesis in Deinococcus xianganensis

Class: Metabolic intermediate biosynthesis. Proteins placed by automatic annotation (unreviewed entries).

Member: phosphopentomutase (EC 5.4.2.7). Genes: deoB (GLX28_04655, A0A6I4YIS5)
  2-deoxy-alpha-D-ribose 1-phosphate = 2-deoxy-D-ribose 5-phosphate [RHEA:27658]
  alpha-D-ribose 1-phosphate = D-ribose 5-phosphate [RHEA:18793]
